EMBL GEMs Micromonospora nigra DSM 43818: Xylan Metabolism
Organism: Micromonospora nigra DSM 43818
6 reactions and 4 genes.
The model file names no subsystems; reactions are grouped by the subsystem or pathway that their identifiers have in BiGG, VMH, KEGG or MetaCyc, so a group may be only a fragment of its pathway.

1. Alpha-glucuronidase, de-branching xylan (GLCURS1)
   H2O + Xylan (4 backbone units, 1 glcur side chain) ⇌ D-Glucuronate + Xylotetraose  (cytosol)
   Genes: WP_091089598.1

2. Exo-xylosidase (XYLOS1)
   3 H2O + Xylotetraose ⇌ 4 D-Xylose  (cytosol)
   Genes: WP_091074926.1

3. Exo-xylosidase (XYLOS2)
   2 H2O + Xylotriose ⇌ 3 D-Xylose  (cytosol)
   Genes: WP_091074926.1

4. Exo-xylosidase (XYLOS3)
   H2O + Xylobiose ⇌ 2 D-Xylose  (cytosol)
   Genes: WP_091074926.1

5. Xylanase (endo-acting) (extracellular) (XYL2e)
   H2O + Xylan (12 backbone units, 3 glcur side chain) → Xylan (4 backbone units, 1 glcur side chain) + Xylan (8 backbone units, 2 glcur side chain)  (extracellular space)
   Genes: WP_091075046.1 or WP_091085847.1

6. Xylanase (endo-acting) (extracellular) (XYLe)
   H2O + Xylan (8 backbone units, 2 glcur side chain) → 2 Xylan (4 backbone units, 1 glcur side chain)  (extracellular space)
   Genes: WP_091075046.1 or WP_091085847.1

Genes: WP_091089598.1, WP_091075046.1, WP_091085847.1, WP_091074926.1